MapMan bin: Protein modification > targeting peptide maturation > endomembrane system > signal peptidase (SPP)
Species: Capsicum annuum
Database: MapMan bin assignment (PLAZA 5.0)
Identifier: 18.11.1.4
Parent bin: Protein modification > targeting peptide maturation > endomembrane system

Genes assigned to this bin (9):
CAN.G774.54, CAN.G917.5, CAN.G1175.1, CAN.G96.11, CAN.G710.36, CAN.G78.84, CAN.G307.29, CAN.G116.10, CAN.G2157.1
